One subsystem of EMBL GEMs Pseudomonas rhizosphaerae DSM 16299, a genome-scale metabolic model of Pseudomonas rhizosphaerae DSM 16299: 5 reactions and 4 genes.
The model file names no subsystems; reactions are grouped by the subsystem or pathway that their identifiers have in BiGG, VMH, KEGG or MetaCyc, so a group may be only a fragment of its pathway.

- H+ + Nicotinamide adenine dinucleotide - reduced + O2 + 4-Hydroxyphenylacetate → H2O + Nicotinamide adenine dinucleotide + 3-4-Dihydroxyphenylacetate in the cytosol. 4 hydroxyphenylacetate 3 monooxygenase nadh (EC 1.14.14.9), encoded by WP_043190202.1.
- O2 + 3-4-Dihydroxyphenylacetate → H+ + 2-Hydroxy-5-carboxymethylmuconate-Semialdehyde in the cytosol. 3 4 dihydroxyphenylacetate 2 3 dioxygenase (EC 1.13.11.15), no gene assigned.
- H2O + Nicotinamide adenine dinucleotide + 2-Hydroxy-5-carboxymethylmuconate-Semialdehyde → 2 H+ + Nicotinamide adenine dinucleotide - reduced + 5-Carboxymethyl-2-hydroxymuconate in the cytosol. 4 carboxy 2 hydroxymuconate 6 semialdehyde dehydrogenase (EC 1.2.1.60), no gene assigned.
- 5-Carboxymethyl-2-hydroxymuconate → 5-Carboxy-2-oxohept-3-enedioate in the cytosol. 5 carboxymethyl 2 hydroxymuconate delta isomerase (EC 5.3.3.10), encoded by WP_043189739.1.
- H+ + 5-Carboxy-2-oxohept-3-enedioate → CO2 + 2-Hydroxyhepta-2-4-dienedioate in the cytosol. 5 carboxy 2 oxohept 3 enedioate decarboxylation, encoded by WP_043190240.1 or WP_043192296.1.

Subsystem: 4 hydroxyphenylacetate catabolism